IAA biosynthesis II

Organism: Leersia perrieri
Source: Plant Reactome R-LPE-1119580; GO: indoleacetic acid conjugate metabolic process (GO:0033473)

Inferred computationally, by protein orthology, from the curated rice pathway; names of forms and residue numbers follow that pathway's proteins.

Part of: Hormone signaling, transport, and metabolism

Steps (the source gives no order):

1. indole-3-acetyl-ala+H2O->indole-3-acetate+L-alanine
Inputs: indole-3-acetyl-ala + H2O
Outputs: IAA + L-Ala
Takes place in: cytosol
Catalyst: IAA-amino acid hydrolase, hydrolase activity, acting on carbon-nitrogen (but not peptide) bonds, in linear amides (EC 3.5.1)
Where:
  indole-3-acetyl-ala = N-(indole-3-acetyl)-L-alanine
  IAA = indole-3-acetic acid
  L-Ala = L-alanine zwitterion
  IAA-amino acid hydrolase = any of LPERR01G16970, LPERR03G34270, LPERR06G21260, LPERR07G07600

2. indole-3-acetyl-leu+H2O->indole-3-acetate+L-leucine
Inputs: indole-3-acetyl-leu + H2O
Outputs: L-Leu + IAA
Takes place in: cytosol
Where:
  indole-3-acetyl-leu = N-(indole-3-acetyl)-L-leucine
  L-Leu = L-leucine zwitterion

Participating genes (4): LPERR01G16970, LPERR03G34270, LPERR06G21260, LPERR07G07600